Propanoate metabolism - Halalkalibacterium halodurans
KEGG pathway bha00640
Organism: Halalkalibacterium halodurans (Prokaryotes > Bacteria > Bacilli > Halalkalibacterium)
The steps and any description are KEGG's general ones. This genome's genes are matched to them by orthology.
Class: Metabolism > Carbohydrate metabolism

[Propanoyl-CoA metabolism, propanoyl-CoA => succinyl-CoA (module M00741, partly present)]
1. Propanoyl-CoA => (S)-Methylmalonyl-CoA. ATP + Propanoyl-CoA + HCO3- <=> ADP + Orthophosphate + (S)-Methylmalonyl-CoA (R01859, EC 6.4.1.3). Catalysed by propionyl-CoA carboxylase beta subunit: mmdA (BH2957).
2. (S)-Methylmalonyl-CoA <=> (R)-Methylmalonyl-CoA. (R)-Methylmalonyl-CoA <=> (S)-Methylmalonyl-CoA (R02765, EC 5.1.99.1). Catalysed by methylmalonyl-CoA/ethylmalonyl-CoA epimerase: BH1468.
3. (R)-Methylmalonyl-CoA <=> Succinyl-CoA (R00833, EC 5.4.99.2). Catalysed by methylmalonyl-CoA mutase: mutA (BH2955), mutB (BH2956).

[Further reactions]
- Propanoyl-CoA <=> Propenoyl-CoA. Electron-transferring flavoprotein + Propanoyl-CoA <=> Reduced electron-transferring flavoprotein + Propenoyl-CoA (R04432, EC 1.3.8.1). Catalysed by butyryl-CoA dehydrogenase: acdA (BH3798).
- Propenoyl-CoA <=> 3-Hydroxypropionyl-CoA. 3-Hydroxypropionyl-CoA <=> Propenoyl-CoA + H2O (R03045, EC 4.2.1.17). Catalysed by enoyl-CoA hydratase: BH0201.
- 3-Oxopropanoate => Acetyl-CoA. 3-Oxopropanoate + CoA + NAD+ <=> Acetyl-CoA + CO2 + NADH + H+ (R00705, EC 1.2.1.18, 1.2.1.27). Catalysed by malonate-semialdehyde dehydrogenase (acetylating) / methylmalonate-semialdehyde dehydrogenase: BH2312.
- 3-Oxopropanoate => Acetyl-CoA. 3-Oxopropanoate + CoA + NADP+ <=> Acetyl-CoA + CO2 + NADPH + H+ (R00706, EC 1.2.1.18). Catalysed by malonate-semialdehyde dehydrogenase (acetylating) / methylmalonate-semialdehyde dehydrogenase: BH2312.
- 2-Methylcitrate => (Z)-But-2-ene-1,2,3-tricarboxylate. 2-Methylcitrate <=> (Z)-But-2-ene-1,2,3-tricarboxylate + H2O (R04424, EC 4.2.1.79). Catalysed by 2-methylcitrate dehydratase: BH3923.
- (2S,3R)-3-Hydroxybutane-1,2,3-tricarboxylate <=> Succinate. (2S,3R)-3-Hydroxybutane-1,2,3-tricarboxylate <=> Pyruvate + Succinate (R00409, EC 4.1.3.30). Catalysed by methylisocitrate lyase: BH3922.
- Propanoyl-CoA <=> Propionyladenylate. Propionyladenylate + CoA <=> AMP + Propanoyl-CoA (R00926, EC 6.2.1.1). Catalysed by acetyl-CoA synthetase: BH3201, BH1137, acsA (BH3234).
- Propionyladenylate <=> Propanoate. ATP + Propanoate <=> Diphosphate + Propionyladenylate (R01354, EC 6.2.1.1). Catalysed by acetyl-CoA synthetase: BH3201, BH1137, acsA.
- Propanoyl phosphate <=> Propanoyl-CoA. Propanoyl-CoA + Orthophosphate <=> Propanoyl phosphate + CoA (R00921, EC 2.3.1.8). Catalysed by phosphate acetyltransferase: pta (BH3823).
- Thiamin diphosphate + 2-Oxobutanoate => 2-(alpha-Hydroxypropyl)thiamine diphosphate. 2-Oxobutanoate + Thiamin diphosphate <=> 2-(alpha-Hydroxypropyl)thiamine diphosphate + CO2 (R10996, EC 1.2.4.4). Catalysed by 2-oxoisovalerate dehydrogenase E1 component subunit alpha: bfmBAA (BH2763), BH0213; 2-oxoisovalerate dehydrogenase E1 component subunit beta: bfmBAB (BH2762), BH0214.
- 2-(alpha-Hydroxypropyl)thiamine diphosphate + Enzyme N6-(lipoyl)lysine <=> Enzyme N6-(S-propyldihydrolipoyl)lysine + Thiamin diphosphate (R10997, EC 1.2.4.4). Catalysed by 2-oxoisovalerate dehydrogenase E1 component subunit alpha: bfmBAA, BH0213; 2-oxoisovalerate dehydrogenase E1 component subunit beta: bfmBAB, BH0214.
- Enzyme N6-(S-propyldihydrolipoyl)lysine => Enzyme N6-(dihydrolipoyl)lysine + Propanoyl-CoA. Propanoyl-CoA + Enzyme N6-(dihydrolipoyl)lysine <=> CoA + Enzyme N6-(S-propyldihydrolipoyl)lysine (R10998, EC 2.3.1.168). Catalysed by 2-oxoisovalerate dehydrogenase E2 component (dihydrolipoyl transacylase): bfmBB (BH2761), BH0215.
- Enzyme N6-(dihydrolipoyl)lysine => Enzyme N6-(lipoyl)lysine. Enzyme N6-(dihydrolipoyl)lysine + NAD+ <=> Enzyme N6-(lipoyl)lysine + NADH + H+ (R07618, EC 1.8.1.4). Catalysed by dihydrolipoyl dehydrogenase: BH2764, BH0779, acoL (BH1825), pdhD (BH2652), BH0216.
- Propanoate <=> Propanoyl-CoA. Acetyl-CoA + Propanoate <=> Acetate + Propanoyl-CoA (R00928, EC 2.8.3.1). Catalysed by propionate CoA-transferase: BH3898.
- Propanoate <=> Propanoyl phosphate. ATP + Propanoate <=> ADP + Propanoyl phosphate (R01353, EC 2.7.2.1). Catalysed by acetate kinase: ackA (BH3192).
- beta-Alanine <=> 3-Oxopropanoate. beta-Alanine + 2-Oxoglutarate <=> 3-Oxopropanoate + L-Glutamate (R00908, EC 2.6.1.19). Catalysed by 4-aminobutyrate aminotransferase / (S)-3-amino-2-methylpropionate transaminase / 5-aminovalerate transaminase: BH0991.
- Acetyl-CoA => Malonyl-CoA. ATP + Acetyl-CoA + HCO3- <=> ADP + Orthophosphate + Malonyl-CoA (R00742, EC 6.4.1.2). Catalysed by acetyl-CoA carboxylase, biotin carboxylase subunit: accC (BH2787), BH1132; acetyl-CoA carboxylase carboxyl transferase subunit alpha: accA (BH3165); acetyl-CoA carboxylase carboxyl transferase subunit beta: accD (BH3166); acetyl-CoA carboxylase biotin carboxyl carrier protein: accB (BH2788), BH1133.
- (S)-Methylmalonate semialdehyde => Propanoyl-CoA. (S)-Methylmalonate semialdehyde + CoA + NAD+ <=> Propanoyl-CoA + CO2 + NADH + H+ (R00935, EC 1.2.1.27). Catalysed by malonate-semialdehyde dehydrogenase (acetylating) / methylmalonate-semialdehyde dehydrogenase: BH2312.
- Succinate <=> Succinyl-CoA. ATP + Succinate + CoA <=> ADP + Orthophosphate + Succinyl-CoA (R00405, EC 6.2.1.5). Catalysed by succinyl-CoA synthetase alpha subunit: sucD (BH2469); succinyl-CoA synthetase beta subunit: sucC (BH2470).
- 2-Hydroxybutanoic acid <=> 2-Oxobutanoate. 2-Hydroxybutanoic acid + NAD+ <=> 2-Oxobutanoate + NADH + H+ (R01000, EC 1.1.1.27). Catalysed by L-lactate dehydrogenase: lctE (BH3937).
- Glycerone phosphate => Methylglyoxal. Glycerone phosphate <=> Methylglyoxal + Orthophosphate (R01016, EC 4.2.3.3). Catalysed by methylglyoxal synthase: mgsA (BH1681).
- (S)-Lactaldehyde <=> Methylglyoxal. (S)-Lactaldehyde + NADP+ <=> Methylglyoxal + NADPH + H+ (R02260, EC 1.1.1.283). Catalysed by methylglyoxal/glyoxal reductase: BH3849, BH2158.
- (S)-Lactate <=> Lactoyl-CoA. Lactoyl-CoA + Propanoate <=> (S)-Lactate + Propanoyl-CoA (R01449, EC 2.8.3.1). Catalysed by propionate CoA-transferase: BH3898.

[Modules complete in this genome]
- Methylcitrate cycle (M00982)
